Flp/Tad pili in Paracidovorax avenae ATCC 19860

Genome GCF_000176855.2 (Betaproteobacteria); 1 of 12 orthologous groups present.

- TadD, Flp/Tad pilus assembly pilotin TadD, contains TPR repeats (COG5010): ACAV_RS12440 (WP_013594928.1, 1061 aa), ACAV_RS17435 (WP_013595906.1, 602 aa), ACAV_RS17585 (WP_013595934.1, 580 aa)
Not found in this genome: CpaA (COG4960), CpaB (COG3745), CpaC (COG4964), CpaE (COG4963), CpaF (COG4962), Flp (COG3847), RcpB (COG6008), TadB (COG4965), TadC (COG2064), TadE (COG4961), TadF (COG6007)
